Fatty acid beta-oxidation in Gavia stellata

Class: Lipid metabolism. Proteins placed by automatic annotation (unreviewed entries).

Member. Genes: N328_00803 (A0A093HFN0)
  (3S)-hydroxyhexadecanoyl-CoA + NAD(+) = 3-oxohexadecanoyl-CoA + NADH + H(+) [RHEA:31159]
  (3S)-hydroxydecanoyl-CoA + NAD(+) = 3-oxodecanoyl-CoA + NADH + H(+) [RHEA:31187]
  (3S)-hydroxyhexadecanoyl-CoA = (2E)-hexadecenoyl-CoA + H2O [RHEA:31163]
